A KEGG organism pathway
Organism: Lycorma delicatula (spotted lanternfly) (Eukaryotes > Animals > Insects > other Insecta)
The steps and any description are KEGG's general ones. This genome's genes are matched to them by orthology.
Only part of this genome's gene assignments is listed here.

[Reactions]
* L-Tyrosine => L-Tyrosyl-tRNA(Tyr). ATP + L-Tyrosine + tRNA(Tyr) <=> AMP + Diphosphate + L-Tyrosyl-tRNA(Tyr) (R02918, EC 6.1.1.1). Catalysed by tyrosyl-tRNA synthetase: TyrRS-m (142324677), TyrRS (142331319).
* L-Arginine => L-Arginyl-tRNA(Arg). ATP + L-Arginine + tRNA(Arg) <=> AMP + Diphosphate + L-Arginyl-tRNA(Arg) (R03646, EC 6.1.1.19). Catalysed by arginyl-tRNA synthetase: ArgRS-m (142327775), ArgRS (142332179).
* L-Asparagine => L-Asparaginyl-tRNA(Asn). ATP + L-Asparagine + tRNA(Asn) <=> AMP + Diphosphate + L-Asparaginyl-tRNA(Asn) (R03648, EC 6.1.1.22). Catalysed by asparaginyl-tRNA synthetase: AsnRS (142327364), AsnRS-m (142332585).
* L-Asparaginyl-tRNA(Asn) => L-Aspartyl-tRNA(Asn). L-Asparaginyl-tRNA(Asn) + L-Glutamate + Orthophosphate + ADP <=> L-Aspartyl-tRNA(Asn) + L-Glutamine + ATP + H2O (R04212, EC 6.3.5.6). Catalysed by aspartyl-tRNA(Asn)/glutamyl-tRNA(Gln) amidotransferase subunit B: GatB (142327765); aspartyl-tRNA(Asn)/glutamyl-tRNA(Gln) amidotransferase subunit C: GatC (142330711).
* L-Cysteine => L-Cysteinyl-tRNA(Cys). ATP + L-Cysteine + tRNA(Cys) <=> AMP + Diphosphate + L-Cysteinyl-tRNA(Cys) (R03650, EC 6.1.1.16). Catalysed by cysteinyl-tRNA synthetase: CysRS-m (142327968), CysRS (142332642).
* L-Glutamine => Glutaminyl-tRNA. ATP + L-Glutamine + tRNA(Gln) <=> AMP + Diphosphate + Glutaminyl-tRNA (R03652, EC 6.1.1.18). Catalysed by glutaminyl-tRNA synthetase: GlnRS (142334219).
* Glutaminyl-tRNA => L-Glutamyl-tRNA(Gln). Glutaminyl-tRNA + L-Glutamate + Orthophosphate + ADP <=> L-Glutamyl-tRNA(Gln) + L-Glutamine + ATP + H2O (R03905, EC 6.3.5.7). Catalysed by aspartyl-tRNA(Asn)/glutamyl-tRNA(Gln) amidotransferase subunit B: GatB; aspartyl-tRNA(Asn)/glutamyl-tRNA(Gln) amidotransferase subunit C: GatC.
* Glycine => Glycyl-tRNA(Gly). ATP + Glycine + tRNA(Gly) <=> AMP + Diphosphate + Glycyl-tRNA(Gly) (R03654, EC 6.1.1.14). Catalysed by glycyl-tRNA synthetase: GlyRS (142318969).
* L-Histidine => L-Histidyl-tRNA(His). ATP + L-Histidine + tRNA(His) <=> AMP + Diphosphate + L-Histidyl-tRNA(His) (R03655, EC 6.1.1.21). Catalysed by histidyl-tRNA synthetase: HisRS (142319166).
* L-Isoleucine => L-Isoleucyl-tRNA(Ile). ATP + L-Isoleucine + tRNA(Ile) <=> AMP + Diphosphate + L-Isoleucyl-tRNA(Ile) (R03656, EC 6.1.1.5). Catalysed by isoleucyl-tRNA synthetase: IleRS-m (142331310), IleRS (142332588).
* L-Leucine => L-Leucyl-tRNA. ATP + L-Leucine + tRNA(Leu) <=> AMP + Diphosphate + L-Leucyl-tRNA (R03657, EC 6.1.1.4). Catalysed by leucyl-tRNA synthetase: LeuRS-m (142321770), LeuRS (142332640).
* L-Lysine => L-Lysyl-tRNA. ATP + L-Lysine + tRNA(Lys) <=> AMP + Diphosphate + L-Lysyl-tRNA (R03658, EC 6.1.1.6). Catalysed by lysyl-tRNA synthetase, class II: LysRS (142320663).
* L-Methionyl-tRNA + 10-Formyltetrahydrofolate <=> Tetrahydrofolate + N-Formylmethionyl-tRNA (R03940, EC 2.1.2.9). Catalysed by methionyl-tRNA formyltransferase: 142330129.
* L-Phenylalanine => L-Phenylalanyl-tRNA(Phe). ATP + L-Phenylalanine + tRNA(Phe) <=> AMP + Diphosphate + L-Phenylalanyl-tRNA(Phe) (R03660, EC 6.1.1.20). Catalysed by phenylalanyl-tRNA synthetase alpha chain: PheRS-m (142319233), alpha-PheRS (142322241); phenylalanyl-tRNA synthetase beta chain: beta-PheRS (142323764).
* L-Proline => L-Prolyl-tRNA(Pro). ATP + L-Proline + tRNA(Pro) <=> AMP + Diphosphate + L-Prolyl-tRNA(Pro) (R03661, EC 6.1.1.15). Catalysed by prolyl-tRNA synthetase: ProRS-m (142325257); bifunctional glutamyl/prolyl-tRNA synthetase: GluProRS (142324932).
* L-Serine => L-Seryl-tRNA(Ser). ATP + L-Serine + tRNA(Ser) <=> AMP + Diphosphate + L-Seryl-tRNA(Ser) (R03662, EC 6.1.1.11). Catalysed by seryl-tRNA synthetase: 142322072, SerRS-m (142325463), SerRS (142329465).
* L-Threonine => L-Threonyl-tRNA(Thr). ATP + L-Threonine + tRNA(Thr) <=> AMP + Diphosphate + L-Threonyl-tRNA(Thr) (R03663, EC 6.1.1.3). Catalysed by threonyl-tRNA synthetase: ThrRS (142321523).
* L-Tryptophan => L-Tryptophanyl-tRNA(Trp). ATP + L-Tryptophan + tRNA(Trp) <=> AMP + Diphosphate + L-Tryptophanyl-tRNA(Trp) (R03664, EC 6.1.1.2). Catalysed by tryptophanyl-tRNA synthetase: TrpRS (142325210), TrpRS-m (142331554).
* L-Valine => L-Valyl-tRNA(Val). ATP + L-Valine + tRNA(Val) <=> AMP + Diphosphate + L-Valyl-tRNA(Val) (R03665, EC 6.1.1.9). Catalysed by valyl-tRNA synthetase: 142328985, ValRS (142329287).
* L-Aspartate => L-Aspartyl-tRNA(Asp). tRNA(Asp) + L-Aspartate + ATP <=> L-Aspartyl-tRNA(Asp) + Diphosphate + AMP (R05577, EC 6.1.1.12). Catalysed by aspartyl-tRNA synthetase: AspRS (142327279).
* L-Glutamate => L-Glutamyl-tRNA(Glu). tRNA(Glu) + L-Glutamate + ATP <=> L-Glutamyl-tRNA(Glu) + Diphosphate + AMP (R05578, EC 6.1.1.17). Catalysed by glutamyl-tRNA synthetase: GluRS-m (142332825); bifunctional glutamyl/prolyl-tRNA synthetase: GluProRS.
* L-Serine => L-Seryl-tRNA(Sec). ATP + L-Serine + tRNA(Sec) <=> AMP + Diphosphate + L-Seryl-tRNA(Sec) (R08218, EC 6.1.1.11). Catalysed by seryl-tRNA synthetase: 142322072, SerRS-m, SerRS.
* L-Seryl-tRNA(Sec) => O-Phosphoseryl-tRNA(Sec). L-Seryl-tRNA(Sec) + ATP <=> O-Phosphoseryl-tRNA(Sec) + ADP (R08223, EC 2.7.1.164). Catalysed by O-phosphoseryl-tRNA(Sec) kinase: Pstk (142327340).
* O-Phosphoseryl-tRNA(Sec) => L-Selenocysteinyl-tRNA(Sec). O-Phosphoseryl-tRNA(Sec) + Selenophosphoric acid + H2O <=> L-Selenocysteinyl-tRNA(Sec) + 2 Orthophosphate (R08224, EC 2.9.1.2). Catalysed by O-phospho-L-seryl-tRNASec:L-selenocysteinyl-tRNA synthase: SecS (142324528).

This pathway is Aminoacyl-tRNA biosynthesis - Lycorma delicatula (spotted lanternfly).
KEGG pathway lda00970
Class: Genetic Information Processing > Translation
